One subsystem of ATCC31280 (hongzhonglu/AlphaGEM), a genome-scale metabolic model of Actinosynnema pretiosum: 16 reactions and 1 gene.

1. CTP:3-deoxy-D-manno-octulosonate cytidylyltransferase, EC 2.7.7.38
   CTP + KDO -> PPi + H+ + CMP-KDO  (cytosol)
   Genes: 42197.4.peg.6003

2. CMP 3 deoxy D manno oct 2 ulosonate KDO lipid IVA 3 deoxy D manno oct 2 ulosonate transferase, EC 2.4.99.13
   CMP-KDO + KDO-lipid IV(A) -> H+ + CMP + kdo2-lipid iva  (cytosol)
   Genes: unknown gene

3. Endotoxin Synthesis (lauroyl transferase), EC 2.3.1.-, 2.3.1.241
   Dodecanoyl-ACP + kdo2-lipid iva -> ACP + Lauroyl-KDO2-lipid IV(A)  (cytosol)
   Genes: unknown gene

4. Endotoxin Synthesis (myristoyl transferase), EC 2.3.1.-
   Myristoyl-ACP + Lauroyl-KDO2-lipid IV(A) -> ACP + kdo2-lipid a  (cytosol)
   Genes: unknown gene

5. CMP 3 deoxy D manno oct 2 ulosonate lipid IVA 3 deoxy D manno oct 2 ulosonate transferase, EC 2.4.99.12
   CMP-KDO + Lipid IV(A) -> H+ + CMP + KDO-lipid IV(A)  (cytosol)
   Genes: unknown gene

6. 3 Hydroxytetradecanoly acyl carrier protein UDP N acetyl glucosamine 3 O 3 hydroxytetradecanoyltransferase, EC 2.3.1.129
   H+ + UDP-N-acetylglucosamine + HMA -> ACP + UDP-3-O-(beta-hydroxymyristoyl)-N-acetylglucosamine  (cytosol)
   Genes: unknown gene

7. UDP 3 O 3R 3 hydroxymyristoyl N acetylglucosamine amidohydrolase, EC 3.5.1.108
   H2O + UDP-3-O-(beta-hydroxymyristoyl)-N-acetylglucosamine -> Acetate + UDP-3-O-(beta-hydroxymyristoyl)-D-glucosamine  (cytosol)
   Genes: unknown gene

8. 3R 3 hydroxymyristoyl acyl carrier protein UDP 3 O 3R 3 hydroxymyristoyl alpha D glucosamine N acetyltransferase, EC 2.3.1.191
   HMA + UDP-3-O-(beta-hydroxymyristoyl)-D-glucosamine -> ACP + UDP-2,3-bis(3-hydroxytetradecanoyl)glucosamine  (cytosol)
   Genes: unknown gene

9. UDP 2 3 bis3 hydroxytetradecanoylglucosamine 2 3 bis 3 hydroxytetradecanoyl alpha D glucosaminyl 1 phosphate 2 3 bis3 hydroxytetradecanoyl glucosaminyltransferase, EC 2.4.1.182
   UDP-2,3-bis(3-hydroxytetradecanoyl)glucosamine + Lipid X -> UDP + Lipid A disaccharide  (cytosol)
   Genes: unknown gene

10. ATP 2 3 2 3 tetrakis3 hydroxytetradecanoyl D glucosaminyl beta D 1 6 glucosaminyl alpha phosphate 4 O phosphotransferase, EC 2.7.1.130
   ATP + Lipid A disaccharide -> H+ + ADP + Lipid IV(A)  (cytosol)
   Genes: unknown gene

11. UDP 2 3 bis3R 3 hydroxymyristoyl alpha D glucosamine 2 3 bis3R 3 hydroxymyristoyl beta D glucosaminyl 1 phosphate phosphohydrolase, EC 3.6.1.54
   H2O + UDP-2,3-bis(3-hydroxytetradecanoyl)glucosamine -> 2 H+ + UMP + Lipid X  (cytosol)
   Genes: unknown gene

12. D glycero beta D manno heptose 7 phosphate aldose ketose isomerase, EC 5.3.1.28
   Sedoheptulose7-phosphate -> D-Glycero-D-manno-heptose7-phosphate  (cytosol)
   Genes: unknown gene

13. ATP D glycero beta D manno heptose 7 phosphate 1 phosphotransferase, EC 2.7.1.167
   ATP + D-Glycero-D-manno-heptose7-phosphate -> H+ + ADP + D-Glycero-D-manno-heptose1-7-bisphosphate  (cytosol)
   Genes: unknown gene

14. D glycero beta D manno heptose 1 7 bisphosphate 7 phosphohydrolase, EC 3.1.3.82
   H2O + D-Glycero-D-manno-heptose1-7-bisphosphate -> Phosphate + D-Glycero-D-manno-heptose1-phosphate  (cytosol)
   Genes: unknown gene

15. ATP D glycero beta D manno heptose 1 phosphate adenylyltransferase, EC 2.7.7.70
   ATP + D-Glycero-D-manno-heptose1-phosphate -> PPi + ADP-D-glycero-D-manno-heptose  (cytosol)
   Genes: unknown gene

16. ADP-D-glycero-D-manno-heptose 6-epimerase, EC 5.1.3.20
   ADP-D-glycero-D-manno-heptose -> ADP-L-glycero-D-manno-heptose  (cytosol)
   Genes: unknown gene

Subsystem: Lipopolysaccharide biosynthesis